MapMan bin: Solute transport > carrier-mediated transport > DMT superfamily > NST-TPT group > nucleotide sugar transporter (CSTLP)
Species: Helianthus annuus
Database: MapMan bin assignment (PLAZA 5.0)
Identifier: 24.2.1.1.7
Parent bin: Solute transport > carrier-mediated transport > DMT superfamily > NST-TPT group

Genes assigned to this bin (2):
- HanXRQChr11g0353061
- HanXRQChr16g0515181
